Organism: Weissella minor. Proteins placed by automatic annotation (unreviewed entries).

Sub-pathway: IMP from hypoxanthine
Step 1 of 1: hypoxanthine phosphoribosyltransferase (EC 2.4.2.8). Genes: IV67_GL000064 (A0A0R2JLG6)
  IMP + diphosphate = hypoxanthine + 5-phospho-alpha-D-ribose 1-diphosphate [RHEA:17973]
  GMP + diphosphate = guanine + 5-phospho-alpha-D-ribose 1-diphosphate [RHEA:25424]

Pathway: IMP biosynthesis via salvage pathway (purine metabolism) in Weissella minor.
